Aminoacyl-tRNA synthetases in Kineococcus radiotolerans SRS30216 ATCC BAA-149

Genome GCF_000017305.1 (Actinomycetota); 21 of 26 orthologous groups present.

- AlaS, Alanyl-tRNA synthetase (COG0013; EC 6.1.1.7): KRAD_RS18880 (WP_012087256.1, 893 aa)
  tRNA(Ala) + L-alanine + ATP = L-alanyl-tRNA(Ala) + AMP + diphosphate
- ArgS, Arginyl-tRNA synthetase (COG0018; EC 6.1.1.19): KRAD_RS04840 (WP_012084406.1, 554 aa)
  tRNA(Arg) + L-arginine + ATP = L-arginyl-tRNA(Arg) + AMP + diphosphate
- AspS, Aspartyl-tRNA synthetase (COG0173; EC 6.1.1.12): KRAD_RS18840 (WP_012087245.1, 598 aa)
  tRNA(Asp) + L-aspartate + ATP = L-aspartyl-tRNA(Asp) + AMP + diphosphate
- CysS, Cysteinyl-tRNA synthetase (COG0215; EC 6.1.1.16): KRAD_RS01885 (WP_011981539.1, 419 aa), KRAD_RS06570 (WP_012084751.1, 471 aa)
  tRNA(Cys) + L-cysteine + ATP = L-cysteinyl-tRNA(Cys) + AMP + diphosphate
- GatA, Asp-tRNAAsn/Glu-tRNAGln amidotransferase A subunit or related amidase (COG0154; EC 6.3.5.7): KRAD_RS00680 (WP_011981295.1, 546 aa), KRAD_RS04490 (WP_012084338.1, 516 aa), KRAD_RS06600 (WP_012084757.1, 565 aa), KRAD_RS11720 (WP_012085825.1, 559 aa), KRAD_RS13400 (WP_012086160.1, 497 aa)
  L-glutamyl-tRNA(Gln) + L-glutamine + ATP + H2O = L-glutaminyl-tRNA(Gln) + L-glutamate + ADP + phosphate + H(+)
- GatB, Asp-tRNAAsn/Glu-tRNAGln amidotransferase B subunit (COG0064): KRAD_RS04485 (WP_012084337.1, 505 aa)
- GatC, Asp-tRNAAsn/Glu-tRNAGln amidotransferase C subunit (COG0721): KRAD_RS04495 (WP_012084339.1, 99 aa)
- GRS1, Glycyl-tRNA synthetase (COG0423; EC 6.1.1.14): KRAD_RS17125 (WP_012086908.1, 462 aa)
  tRNA(Gly) + glycine + ATP = glycyl-tRNA(Gly) + AMP + diphosphate
- HisS, Histidyl-tRNA synthetase (COG0124; EC 6.1.1.21): KRAD_RS09665 (WP_041292004.1, 425 aa)
  tRNA(His) + L-histidine + ATP = L-histidyl-tRNA(His) + AMP + diphosphate + H(+)
- IleS, Isoleucyl-tRNA synthetase (COG0060; EC 6.1.1.5): KRAD_RS16465 (WP_012086779.1, 1085 aa)
  tRNA(Ile) + L-isoleucine + ATP = L-isoleucyl-tRNA(Ile) + AMP + diphosphate
- LeuS, Leucyl-tRNA synthetase (COG0495; EC 6.1.1.4): KRAD_RS16755 (WP_049821520.1, 844 aa)
  tRNA(Leu) + L-leucine + ATP = L-leucyl-tRNA(Leu) + AMP + diphosphate
- LysU, Lysyl-tRNA synthetase (class II) (COG1190; EC 6.1.1.6): KRAD_RS08240 (WP_238985726.1, 511 aa)
  tRNA(Lys) + L-lysine + ATP = L-lysyl-tRNA(Lys) + AMP + diphosphate
- MetG, Methionyl-tRNA synthetase (COG0143; EC 6.1.1.10): KRAD_RS05905 (WP_012084618.1, 600 aa)
  tRNA(Met) + L-methionine + ATP = L-methionyl-tRNA(Met) + AMP + diphosphate
- PheS, Phenylalanyl-tRNA synthetase alpha subunit (COG0016; EC 6.1.1.20): KRAD_RS18170 (WP_012087119.1, 388 aa)
  tRNA(Phe) + L-phenylalanine + ATP = L-phenylalanyl-tRNA(Phe) + AMP + diphosphate + H(+)
- PheT, Phenylalanyl-tRNA synthetase beta subunit (COG0072; EC 6.1.1.20): KRAD_RS18175 (WP_012087120.1, 854 aa)
  tRNA(Phe) + L-phenylalanine + ATP = L-phenylalanyl-tRNA(Phe) + AMP + diphosphate + H(+)
- ProS, Prolyl-tRNA synthetase (COG0442; EC 6.1.1.15): KRAD_RS03875 (WP_238985814.1, 584 aa)
  tRNA(Pro) + L-proline + ATP = L-prolyl-tRNA(Pro) + AMP + diphosphate
- SerS, Seryl-tRNA synthetase (COG0172; EC 6.1.1.11): KRAD_RS09925 (WP_041292012.1, 424 aa)
  (1) tRNA(Ser) + L-serine + ATP = L-seryl-tRNA(Ser) + AMP + diphosphate + H(+). (2) tRNA(Sec) + L-serine + ATP = L-seryl-tRNA(Sec) + AMP + diphosphate + H(+)
- TrpS, Tryptophanyl-tRNA synthetase (COG0180; EC 6.1.1.2): KRAD_RS25690 (WP_012086282.1, 346 aa)
  tRNA(Trp) + L-tryptophan + ATP = L-tryptophyl-tRNA(Trp) + AMP + diphosphate + H(+)
- TyrS, Tyrosyl-tRNA synthetase (COG0162; EC 6.1.1.1): KRAD_RS18225 (WP_012087130.1, 422 aa)
  tRNA(Tyr) + L-tyrosine + ATP = L-tyrosyl-tRNA(Tyr) + AMP + diphosphate + H(+)
- ThrS, Threonyl-tRNA synthetase (COG0441; EC 6.1.1.3): KRAD_RS18705 (WP_238985769.1, 652 aa)
  tRNA(Thr) + L-threonine + ATP = L-threonyl-tRNA(Thr) + AMP + diphosphate + H(+)
- ValS, Valyl-tRNA synthetase (COG0525; EC 6.1.1.9): KRAD_RS16415 (WP_049821516.1, 873 aa)
  tRNA(Val) + L-valine + ATP = L-valyl-tRNA(Val) + AMP + diphosphate
Not found in this genome: AsnS (COG0017), GlyS (COG0751), GlyQ (COG0752), LysS (COG1384), SepRS (COG2024)
